Homologous recombination - Ostreococcus lucimarinus
KEGG pathway olu03440
Organism: Ostreococcus lucimarinus (Eukaryotes > Plants > Green algae > Mamiellophyceae)
Projected from a reference pathway through KEGG orthologs, so not all of it need apply to this organism.
Class: Genetic Information Processing > Replication and repair

## Interactions and regulation (reference wiring, genes placed by orthology)
* Key: -> activation, -| inhibition, => induced expression, =| repressed expression, --- binding, -+- dissociation, ..> indirect effect, -/- lost interaction, ... state change.
* OSTLU_28736 [RAD50] --- OSTLU_43144 [MRE11]
* OSTLU_32894 [BRIP1]/OSTLU_37445 [BRIP1] --- OSTLU_31098 [TOPBP1]
* OSTLU_26389 [BRCA2] --- OSTLU_32033 [SHFM1]

## Genes
* OSTLU_34610: predicted protein [K02335; EC 2.7.7.7]
* OSTLU_28736: predicted protein [K10866; EC 3.6.-.-]
* OSTLU_43144: predicted protein [K10865]
* OSTLU_51045: predicted protein [K04728; EC 2.7.11.1]
* OSTLU_24500: predicted protein [K10683]
* OSTLU_32894: predicted protein [K15362; EC 5.6.2.3]
* OSTLU_37445: predicted protein [K15362; EC 5.6.2.3]
* OSTLU_31098: predicted protein [K10728]
* OSTLU_26389: predicted protein [K08775]
* OSTLU_32033: predicted protein [K10881]
* OSTLU_47438: predicted protein [K07466]
* OSTLU_43365: predicted protein [K07466]
* OSTLU_51766: predicted protein [K07466]
* OSTLU_17803: predicted protein [K10739]
* OSTLU_32676: predicted protein [K10740]
* OSTLU_33041: predicted protein [K04482]
* OSTLU_50387: predicted protein [K10869]
* OSTLU_17626: predicted protein [K10870]
* OSTLU_17589: predicted protein [K10871]
* OSTLU_86836: predicted protein [K10880]
* CHR3511 (OSTLU_16586): predicted protein [K10875; EC 5.6.2.-]
* CHR3513 (OSTLU_16860): predicted protein [K10877; EC 5.6.2.-]
* OSTLU_44713: predicted protein [K02327; EC 2.7.7.7]
* OSTLU_26670: predicted protein [K02328]
* OSTLU_32665: predicted protein [K03505]
* OSTLU_33966: predicted protein [K10901; EC 5.6.2.4]
* OSTLU_38991: predicted protein [K10901; EC 5.6.2.4]
* OSTLU_33842: predicted protein [K03165; EC 5.6.2.1]
* OSTLU_32265: predicted protein [K03165; EC 5.6.2.1]
* OSTLU_92534: predicted protein [K08991; EC 3.1.22.-]
